EMBL GEMs Rouxiella chamberiensis 130333: Tyrosine metabolism
Organism: Rouxiella chamberiensis 130333
3 reactions and 2 genes.
The model file names no subsystems; reactions are grouped by the subsystem or pathway that their identifiers have in BiGG, VMH, KEGG or MetaCyc, so a group may be only a fragment of its pathway.

- H2O + NAD+ + 2-Hydroxy-5-carboxymethylmuconate-Semialdehyde => 2 H+ + NADH + 5-Carboxymethyl-2-hydroxymuconate in the cytosol. 4 carboxy 2 hydroxymuconate 6 semialdehyde dehydrogenase (EC 1.2.1.60), no gene assigned.
- 5-Carboxymethyl-2-hydroxymuconate => 5-Carboxy-2-oxohept-3-enedioate in the cytosol. 5 carboxymethyl 2 hydroxymuconate delta isomerase (EC 5.3.3.10), no gene assigned.
- 2-Hydroxyhepta-2-4-dienedioate <=> 2-Oxohept-3-ene-1,7-dioate in the cytosol. 2-hydroxyhepta-2,4-diene-1,7-dioate isomerase, encoded by WP_045048130.1 or WP_045049165.1.